Organism: Corethrella appendiculata. Proteins placed by automatic annotation (unreviewed entries).

Sub-pathway: 5,6,7,8-tetrahydrofolate from 7,8-dihydrofolate
Step 1 of 1: dihydrofolate reductase (EC 1.5.1.3). Genes: U5EJW5, U5EV26
  (6S)-5,6,7,8-tetrahydrofolate + NADP(+) = 7,8-dihydrofolate + NADPH + H(+) [RHEA:15009]

Pathway: tetrahydrofolate biosynthesis (cofactor biosynthesis) in Corethrella appendiculata.
